Phosphatidylglycerol biosynthesis in Irena cyanogastra

Class: Phospholipid metabolism. Proteins placed by automatic annotation (unreviewed entries).

Sub-pathway: phosphatidylglycerol from CDP-diacylglycerol
Step 1 of 2: CDP-diacylglycerol--glycerol-3-phosphate 1-phosphatidyltransferase (EC 2.7.8.5). Genes: Pgs1 (IRECYA_R01955, A0A7K9R0Y1)
  a CDP-1,2-diacyl-sn-glycerol + sn-glycerol 3-phosphate = a 1,2-diacyl-sn-glycero-3-phospho-(1'-sn-glycero-3'-phosphate) + CMP + H(+) [RHEA:12593]
